A KEGG organism pathway
Organism: Erwinia rhapontici (Prokaryotes > Bacteria > Enterobacteria > Erwinia)
Projected from a reference pathway through KEGG orthologs, so not all of it need apply to this organism.

Reactions
  3-Dehydrosphinganine => Oxidized ceramide. 3-Dehydrosphinganine + Acyl-CoA <=> Oxidized ceramide + CoA (R13552, EC 2.3.1.-). Catalysed by bacterial ceramide synthase: LJN55_09985.
  Digalactosylceramide => Galactosylceramide. Digalactosylceramide + H2O <=> Galactosylceramide + D-Galactose (R04019, EC 3.2.1.22). Catalysed by alpha-galactosidase: LJN55_08785.
  Gangliotriaosylceramide-II3 sulfate => Lactosylceramide sulfate. Gangliotriaosylceramide-II3 sulfate + H2O <=> Lactosylceramide sulfate + N-Acetyl-D-galactosamine (R12963, EC 3.2.1.52). Catalysed by hexosaminidase: LJN55_02820.
  Globoside => alpha-D-Galactosyl-(1->4)-beta-D-galactosyl-(1->4)-beta-D-glucosyl-(1<->1)-ceramide. alpha-D-Galactosyl-(1->4)-beta-D-galactosyl-(1->4)-beta-D-glucosyl-(1<->1)-ceramide + N-Acetyl-D-galactosamine <=> Globoside + H2O (R04184, EC 3.2.1.52). Catalysed by hexosaminidase: LJN55_02820.
  alpha-D-Galactosyl-(1->4)-beta-D-galactosyl-(1->4)-beta-D-glucosyl-(1<->1)-ceramide => Lactosylceramide. alpha-D-Galactosyl-(1->4)-beta-D-galactosyl-(1->4)-beta-D-glucosyl-(1<->1)-ceramide + H2O <=> D-Galactose + Lactosylceramide (R03618, EC 3.2.1.22). Catalysed by alpha-galactosidase: LJN55_08785.
  N-Acetyl-D-galactosaminyl-(N-acetylneuraminyl)-D-galactosyl-D-glucosylceramide => GM3. N-Acetyl-D-galactosaminyl-(N-acetylneuraminyl)-D-galactosyl-D-glucosylceramide + H2O <=> GM3 + N-Acetyl-D-galactosamine (R04586, EC 3.2.1.52). Catalysed by hexosaminidase: LJN55_02820.
  GA2 => Lactosylceramide. GA2 + H2O <=> Lactosylceramide + N-Acetyl-D-galactosamine (R03492, EC 3.2.1.52). Catalysed by hexosaminidase: LJN55_02820.

The pathway described above: Sphingolipid metabolism - Erwinia rhapontici
KEGG pathway erp00600
Class: Metabolism > Lipid metabolism
